# Protein biosynthesis > organelle machinery > plastidial ribosome > large ribosomal subunit proteome > component psRPL28

Organism: Populus trichocarpa
Source: MapMan bin assignment (PLAZA 5.0)

Genes assigned to this bin (2):
- LOC7475408 (50S ribosomal protein L28, chloroplastic)
- LOC7494745 (50S ribosomal protein L28, chloroplastic-like)

Identifier: 17.7.2.1.24
Parent bin: Protein biosynthesis > organelle machinery > plastidial ribosome > large ribosomal subunit proteome
